Organism: Viridibacillus arvi. Proteins placed by automatic annotation (unreviewed entries).

Sub-pathway: chorismate from D-erythrose 4-phosphate and phosphoenolpyruvate
Step 2 of 7: 3-dehydroquinate synthase (EC 4.2.3.4). Genes: aroB (AMD00_11690, A0A0M0LEC7)
  7-phospho-2-dehydro-3-deoxy-D-arabino-heptonate = 3-dehydroquinate + phosphate [RHEA:21968]
Step 3 of 7: 3-dehydroquinate dehydratase (EC 4.2.1.10). Genes: aroQ (AMD00_06800, A0A0M0LM40)
  3-dehydroquinate = 3-dehydroshikimate + H2O [RHEA:21096]
Step 4 of 7: shikimate dehydrogenase (NADP(+)) (EC 1.1.1.25). Genes: aroE (AMD00_07555, A0A0M0LNG1)
  shikimate + NADP(+) = 3-dehydroshikimate + NADPH + H(+) [RHEA:17737]
Step 5 of 7: shikimate kinase (EC 2.7.1.71). Genes: aroK (AMD00_06890, A0A0M0LN37)
  shikimate + ATP = 3-phosphoshikimate + ADP + H(+) [RHEA:13121]
Step 6 of 7: 3-phosphoshikimate 1-carboxyvinyltransferase (EC 2.5.1.19). Genes: aroA (AMD00_11670, A0A0M0LDB5)
  3-phosphoshikimate + phosphoenolpyruvate = 5-O-(1-carboxyvinyl)-3-phosphoshikimate + phosphate [RHEA:21256]
Step 7 of 7: chorismate synthase (EC 4.2.3.5). Genes: aroC (AMD00_11695, A0A0M0LDC0)
  5-O-(1-carboxyvinyl)-3-phosphoshikimate = chorismate + phosphate [RHEA:21020]

Pathway: chorismate biosynthesis (metabolic intermediate biosynthesis) in Viridibacillus arvi.
